# Glycolysis / Gluconeogenesis - Gordonia mangrovi
KEGG pathway gmg00010
Organism: Gordonia mangrovi (Prokaryotes > Bacteria > Actinomycetota > Gordonia)
Derived from the reference map by orthology, which does not show that the pathway is active here.
Class: Metabolism > Carbohydrate metabolism

Glycolysis is the process of converting glucose into pyruvate and generating small amounts of ATP (energy) and NADH (reducing power). It is a central pathway that produces important precursor metabolites: six-carbon compounds of glucose-6P and fructose-6P and three-carbon compounds of glycerone-P, glyceraldehyde-3P, glycerate-3P, phosphoenolpyruvate, and pyruvate. Acetyl-CoA, another important precursor metabolite, is produced by oxidative decarboxylation of pyruvate. When the enzyme genes of this pathway are examined in completely sequenced genomes, the reaction steps of three-carbon compounds from glycerone-P to pyruvate form a conserved core module, which is found in almost all organisms and which sometimes contains operon structures in bacterial genomes. Gluconeogenesis is a synthesis pathway of glucose from noncarbohydrate precursors. It is essentially a reversal of glycolysis with minor variations of alternative paths.

Glycolysis (Embden-Meyerhof pathway), glucose => pyruvate (module M00001, complete in this genome):
1. alpha-D-Glucose => alpha-D-Glucose 6-phosphate. ATP + alpha-D-Glucose <=> ADP + alpha-D-Glucose 6-phosphate (R01786, EC 2.7.1.2). Catalysed by glucokinase: NWF22_00245. Alternatively: Polyphosphate + alpha-D-Glucose <=> Polyphosphate + alpha-D-Glucose 6-phosphate (R02189, EC 2.7.1.63). Catalysed by polyphosphate glucokinase: NWF22_21290.
2. alpha-D-Glucose 6-phosphate <=> D-Fructose 6-phosphate (R13199, EC 5.3.1.9). Catalysed by glucose-6-phosphate isomerase: pgi (NWF22_17390).
3. D-Fructose 6-phosphate => D-Fructose 1,6-bisphosphate. ATP + D-Fructose 6-phosphate <=> ADP + D-Fructose 1,6-bisphosphate (R00756, EC 2.7.1.11). Catalysed by 6-phosphofructokinase 2: NWF22_00040; ATP-dependent phosphofructokinase / diphosphate-dependent phosphofructokinase: NWF22_01220.
4. D-Fructose 1,6-bisphosphate <=> Glycerone phosphate + D-Glyceraldehyde 3-phosphate (R01068, EC 4.1.2.13). Catalysed by fructose-bisphosphate aldolase, class II: fbaA (NWF22_06770); fructose-bisphosphate aldolase / 2-amino-3,7-dideoxy-D-threo-hept-6-ulosonate synthase: NWF22_16005.
5. Glycerone phosphate <=> D-Glyceraldehyde 3-phosphate. D-Glyceraldehyde 3-phosphate <=> Glycerone phosphate (R01015, EC 5.3.1.1). Catalysed by triosephosphate isomerase (TIM): tpiA (NWF22_21945).
6. D-Glyceraldehyde 3-phosphate <=> 3-Phospho-D-glyceroyl phosphate. D-Glyceraldehyde 3-phosphate + Orthophosphate + NAD+ <=> 3-Phospho-D-glyceroyl phosphate + NADH + H+ (R01061, EC 1.2.1.12). Catalysed by glyceraldehyde 3-phosphate dehydrogenase (phosphorylating): gap (NWF22_21935).
7. 3-Phospho-D-glyceroyl phosphate <=> 3-Phospho-D-glycerate. ATP + 3-Phospho-D-glycerate <=> ADP + 3-Phospho-D-glyceroyl phosphate (R01512, EC 2.7.2.3). Catalysed by phosphoglycerate kinase: NWF22_21940.
8. 3-Phospho-D-glycerate <=> 2-Phospho-D-glycerate. 2-Phospho-D-glycerate <=> 3-Phospho-D-glycerate (R01518, EC 5.4.2.11). Catalysed by 2,3-bisphosphoglycerate-dependent phosphoglycerate mutase: NWF22_05820.
9. 2-Phospho-D-glycerate <=> Phosphoenolpyruvate. 2-Phospho-D-glycerate <=> Phosphoenolpyruvate + H2O (R00658, EC 4.2.1.11). Catalysed by enolase 1/2/3: eno (NWF22_18200).
10. Phosphoenolpyruvate => Pyruvate. ATP + Pyruvate <=> ADP + Phosphoenolpyruvate (R00200, EC 2.7.1.40). Catalysed by pyruvate kinase: pyk (NWF22_24215).

Gluconeogenesis, oxaloacetate => fructose-6P (module M00003, complete in this genome):
1. Oxaloacetate => Phosphoenolpyruvate. GTP + Oxaloacetate <=> GDP + Phosphoenolpyruvate + CO2 (R00431, EC 4.1.1.32). Catalysed by phosphoenolpyruvate carboxykinase (GTP): NWF22_12850. Alternatively: ITP + Oxaloacetate <=> IDP + Phosphoenolpyruvate + CO2 (R00726, EC 4.1.1.32). Catalysed by phosphoenolpyruvate carboxykinase (GTP): NWF22_12850.
2. Phosphoenolpyruvate <=> 2-Phospho-D-glycerate. Reaction R00658 (eno), as in step 9 of module M00001.
3. 2-Phospho-D-glycerate <=> 3-Phospho-D-glycerate. Reaction R01518 (NWF22_05820), as in step 8 of module M00001.
4. 3-Phospho-D-glycerate <=> 3-Phospho-D-glyceroyl phosphate. Reaction R01512 (NWF22_21940), as in step 7 of module M00001.
5. 3-Phospho-D-glyceroyl phosphate <=> D-Glyceraldehyde 3-phosphate. Reaction R01061 (gap), as in step 6 of module M00001.
6. D-Glyceraldehyde 3-phosphate <=> Glycerone phosphate. Reaction R01015 (tpiA), as in step 5 of module M00001.
7. Glycerone phosphate + D-Glyceraldehyde 3-phosphate <=> D-Fructose 1,6-bisphosphate. Reaction R01068 (fbaA, NWF22_16005), as in step 4 of module M00001.
8. D-Fructose 1,6-bisphosphate => D-Fructose 6-phosphate. D-Fructose 1,6-bisphosphate + H2O <=> D-Fructose 6-phosphate + Orthophosphate (R00762, EC 3.1.3.11). Catalysed by fructose-1,6-bisphosphatase II: glpX (NWF22_18685).

Pyruvate oxidation, pyruvate => acetyl-CoA (module M00307, complete in this genome):
1. Pyruvate + Thiamin diphosphate => 2-(alpha-Hydroxyethyl)thiamine diphosphate. Pyruvate + Thiamin diphosphate <=> 2-(alpha-Hydroxyethyl)thiamine diphosphate + CO2 (R00014, EC 1.2.4.1). Catalysed by pyruvate dehydrogenase E1 component subunit alpha: pdhA (NWF22_21460); pyruvate dehydrogenase E1 component subunit beta: NWF22_21455; pyruvate dehydrogenase E1 component: aceE (NWF22_00615), NWF22_15715.
2. 2-(alpha-Hydroxyethyl)thiamine diphosphate + Enzyme N6-(lipoyl)lysine <=> [Dihydrolipoyllysine-residue acetyltransferase] S-acetyldihydrolipoyllysine + Thiamin diphosphate (R03270, EC 1.2.4.1). Catalysed by pyruvate dehydrogenase E1 component subunit alpha: pdhA; pyruvate dehydrogenase E1 component subunit beta: NWF22_21455; pyruvate dehydrogenase E1 component: aceE, NWF22_15715.
3. [Dihydrolipoyllysine-residue acetyltransferase] S-acetyldihydrolipoyllysine <=> Acetyl-CoA + Enzyme N6-(dihydrolipoyl)lysine. Acetyl-CoA + Enzyme N6-(dihydrolipoyl)lysine <=> CoA + [Dihydrolipoyllysine-residue acetyltransferase] S-acetyldihydrolipoyllysine (R02569, EC 2.3.1.12). Catalysed by pyruvate dehydrogenase E2 component (dihydrolipoyllysine-residue acetyltransferase): sucB (NWF22_00410).
  Alternative to steps 1-3: Pyruvate => Acetyl-CoA. Pyruvate + CoA + NAD+ <=> Acetyl-CoA + CO2 + NADH + H+ (R00209, EC 1.2.1.104). Catalysed by pyruvate dehydrogenase E1 component subunit alpha: pdhA; pyruvate dehydrogenase E1 component subunit beta: NWF22_21455; pyruvate dehydrogenase E1 component: aceE, NWF22_15715; dihydrolipoyl dehydrogenase: lpdA (NWF22_13900); pyruvate dehydrogenase E2 component (dihydrolipoyllysine-residue acetyltransferase): sucB.
4. Enzyme N6-(dihydrolipoyl)lysine <=> Enzyme N6-(lipoyl)lysine. Enzyme N6-(dihydrolipoyl)lysine + NAD+ <=> Enzyme N6-(lipoyl)lysine + NADH + H+ (R07618, EC 1.8.1.4). Catalysed by dihydrolipoyl dehydrogenase: lpdA.

Further reactions:
  beta-D-Glucose => beta-D-Glucose 6-phosphate. ATP + beta-D-Glucose <=> ADP + beta-D-Glucose 6-phosphate (R01600, EC 2.7.1.2). Catalysed by glucokinase: NWF22_00245.
  beta-D-Glucose => beta-D-Glucose 6-phosphate. Polyphosphate + beta-D-Glucose <=> Polyphosphate + beta-D-Glucose 6-phosphate (R02187, EC 2.7.1.63). Catalysed by polyphosphate glucokinase: NWF22_21290.
  alpha-D-Glucose 6-phosphate <=> beta-D-Glucose 6-phosphate (R02739, EC 5.3.1.9). Catalysed by glucose-6-phosphate isomerase: pgi.
  alpha-D-Glucose 6-phosphate <=> beta-D-Fructose 6-phosphate (R02740, EC 5.3.1.9). Catalysed by glucose-6-phosphate isomerase: pgi.
  D-Fructose 6-phosphate <=> D-Fructose 1,6-bisphosphate. Diphosphate + D-Fructose 6-phosphate <=> Orthophosphate + D-Fructose 1,6-bisphosphate (R00764, EC 2.7.1.90). Catalysed by ATP-dependent phosphofructokinase / diphosphate-dependent phosphofructokinase: NWF22_01220.
  Pyruvate <=> Phosphoenolpyruvate. ATP + Pyruvate + H2O <=> AMP + Phosphoenolpyruvate + Orthophosphate (R00199, EC 2.7.9.2). Catalysed by pyruvate, water dikinase: ppsA (NWF22_00025), ppsA (NWF22_23575).
  Acetate => Acetyl-CoA. ATP + Acetate + CoA <=> AMP + Diphosphate + Acetyl-CoA (R00235, EC 6.2.1.1). Catalysed by acetyl-CoA synthetase: acs (NWF22_08195), NWF22_08780, acsA (NWF22_21465).
  Acetaldehyde <=> Acetate. Acetaldehyde + NAD+ + H2O <=> Acetate + NADH + H+ (R00710, EC 1.2.1.3). Catalysed by aldehyde dehydrogenase (NAD+): NWF22_03815, NWF22_06200, NWF22_08915, NWF22_09090, NWF22_14520, NWF22_15035, NWF22_15495, NWF22_16660, NWF22_18325, NWF22_22750.
  Acetaldehyde <=> Acetate. Acetaldehyde + NADP+ + H2O <=> Acetate + NADPH + H+ (R00711, EC 1.2.1.-). Catalysed by aldehyde dehydrogenase: NWF22_10445.
  (S)-Lactate <=> Pyruvate. (S)-Lactate + NAD+ <=> Pyruvate + NADH + H+ (R00703, EC 1.1.1.27). Catalysed by L-lactate dehydrogenase: NWF22_04220.
  Ethanol <=> Acetaldehyde. Ethanol + NADP+ <=> Acetaldehyde + NADPH + H+ (R00746, EC 1.1.1.2). Catalysed by alcohol dehydrogenase (NADP+): NWF22_12410.
  Ethanol <=> Acetaldehyde. Ethanol + NAD+ <=> Acetaldehyde + NADH + H+ (R00754, EC 1.1.1.1). Catalysed by S-(hydroxymethyl)glutathione dehydrogenase / alcohol dehydrogenase: NWF22_00655; alcohol dehydrogenase, propanol-preferring: NWF22_02460, NWF22_05990, NWF22_11895, adhP (NWF22_16245).
  D-Glucose 1-phosphate <=> alpha-D-Glucose 6-phosphate (R00959, EC 5.4.2.2). Catalysed by phosphoglucomutase: pgm (NWF22_02080).

Compounds on the reference map, across all species:
Pyruvate; Acetyl-CoA; D-Glucose; Acetate; Oxaloacetate; Thiamin diphosphate; Phosphoenolpyruvate; Acetaldehyde; D-Fructose 6-phosphate; D-Glucose 1-phosphate; Glycerone phosphate; D-Glyceraldehyde 3-phosphate; (S)-Lactate; 3-Phospho-D-glycerate; beta-D-Glucose; 3-Phospho-D-glyceroyl phosphate; alpha-D-Glucose; D-Fructose 1,6-bisphosphate; Ethanol; 2-Phospho-D-glycerate; alpha-D-Glucose 6-phosphate; 2,3-Bisphospho-D-glycerate; beta-D-Glucose 6-phosphate; Salicin; 2-(alpha-Hydroxyethyl)thiamine diphosphate; Arbutin; Arbutin 6-phosphate; Salicin 6-phosphate; Enzyme N6-(lipoyl)lysine; Enzyme N6-(dihydrolipoyl)lysine; [Dihydrolipoyllysine-residue acetyltransferase] S-acetyldihydrolipoyllysine

Modules complete in this genome:
  Glycolysis, core module involving three-carbon compounds (M00002)
  Gluconeogenesis, oxaloacetate => fructose-6P (M00003)
  Glycolysis (Embden-Meyerhof pathway), glucose => pyruvate (M00001)
  Pyruvate oxidation, pyruvate => acetyl-CoA (M00307)

Related pathways:
  Citrate cycle (TCA cycle); Pentose phosphate pathway; Starch and sucrose metabolism; Pyruvate metabolism; Propanoate metabolism; Carbon fixation by Calvin cycle
